D-Glutamine and D-glutamate metabolism in unclassified Muribaculaceae (metagenomic species pangenome msp_1371)
Subsystem of Gut microbiome atlas model msp_1371, a genome-scale metabolic model of unclassified Muribaculaceae (metagenomic species pangenome msp_1371). It holds 4 reactions.
The model file names no subsystems; reactions are grouped by the subsystem or pathway that their identifiers have in BiGG, VMH, KEGG or MetaCyc, so a group may be only a fragment of its pathway.

1. L-Glutamate racemase, EC 5.1.1.3
   L-Glutamate <=> D-Glutamate  (cytosol)

2. UDP-N-acetylmuramoyl-L-alanine:D-glutamate ligase(ADP-forming), EC 6.3.2.9
   ATP + D-Glutamate + UDP-N-acetylmuramoyl-L-alanine => ADP + Phosphate + H+ + UDP-N-acetylmuramoyl-L-alanyl-D-glutamate  (cytosol)

3. D-Glutamine amidohydrolase, EC 3.5.1.2, 3.5.1.35, 3.5.1.38
   H2O + D-Glutamine => NH3 + D-Glutamate  (cytosol)

4. UDP-N-acetylmuramate:L-alanine ligase (ADP-forming), EC 6.3.2.8
   ATP + L-Alanine + UDP-MurNAc => ADP + Phosphate + H+ + UDP-N-acetylmuramoyl-L-alanine  (cytosol)